Organism: Manihot esculenta. PlantSEED functional roles with their genes and reactions; genes were assigned by protein similarity to curated Arabidopsis enzymes.

Cyclopropane-fatty-acyl-phospholipid synthase (EC 2.1.1.79), plant type
  genes: cassava4.1_001873m, cassava4.1_028245m, cassava4.1_031641m, cassava4.1_031528m, cassava4.1_006883m, cassava4.1_011060m, cassava4.1_032589m, cassava4.1_027168m, cassava4.1_024004m, cassava4.1_022876m
  S-Adenosyl-L-methionine + Phospholipid-Olefinic-Fatty-Acids <=> S-Adenosyl-homocysteine + H+ + Phospholipid-Cyclopropane-Fatty-Acids
  S-Adenosyl-L-methionine + Oleate <=> S-Adenosyl-homocysteine + H+ + dihydrosterculate

PlantSEED subsystem: Cyclopropane and cyclopropene fatty acids biosynthesis.
Class: Fatty acids
MetaCyc pathways covered: sterculate biosynthesis; cyclopropane fatty acid (CFA) biosynthesis